Histidine metabolism in Nioella sediminis JS7 11
Subsystem of EMBL GEMs Nioella sediminis JS7 11, a genome-scale metabolic model of Nioella sediminis JS7 11. It holds 16 reactions and 21 genes.
The model file names no subsystems; reactions are grouped by the subsystem or pathway that their identifiers have in BiGG, VMH, KEGG or MetaCyc, so a group may be only a fragment of its pathway.

- Allantoate + H2O ⇌ (-)-Ureidoglycolate + Urea in the cytosol. Allantoate amidinohydrolase  reversible (EC 3.5.3.4), encoded by WP_071691507.1.
- ATP + Alpha-D-Ribose 5-phosphate ⇌ AMP + H+ + 5-Phospho-alpha-D-ribose 1-diphosphate in the cytosol. Phosphoribosylpyrophosphate synthetase (EC 2.7.6.1), encoded by WP_071688621.1.
- ATP + 5-Phospho-alpha-D-ribose 1-diphosphate → Diphosphate + 1-(5-Phosphoribosyl)-ATP in the cytosol. ATP phosphoribosyltransferase (EC 2.4.2.17), encoded by WP_071688892.1.
- H2O + 1-(5-Phosphoribosyl)-ATP → H+ + Diphosphate + 1-(5-Phosphoribosyl)-AMP in the cytosol. Phosphoribosyl-ATP pyrophosphatase (EC 3.6.1.31), encoded by WP_071690225.1 or WP_071690325.1.
- H2O + 1-(5-Phosphoribosyl)-AMP → 1-(5-Phosphoribosyl)-5-[(5-phosphoribosylamino)methylideneamino]imidazole-4-carboxamide in the cytosol. Phosphoribosyl-AMP cyclohydrolase (EC 3.5.4.19), encoded by WP_071690225.1 or WP_071690325.1.
- 1-(5-Phosphoribosyl)-5-[(5-phosphoribosylamino)methylideneamino]imidazole-4-carboxamide ⇌ 5-[(5-phospho-1-deoxyribulos-1-ylamino)methylideneamino]-1-(5-phosphoribosyl)imidazole-4-carboxamide in the cytosol. 1-(5-phosphoribosyl)-5-[(5-phosphoribosylamino)methylideneamino)imidazole-4-carboxamide isomerase (EC 5.3.1.16), encoded by WP_071688695.1 or WP_071690241.1.
- L-Glutamine + 5-[(5-phospho-1-deoxyribulos-1-ylamino)methylideneamino]-1-(5-phosphoribosyl)imidazole-4-carboxamide → 5-Amino-1-(5-Phospho-D-ribosyl)imidazole-4-carboxamide + D-erythro-1-(Imidazol-4-yl)glycerol 3-phosphate + L-Glutamate + H+ in the cytosol. Imidazole-glycerol-3-phosphate synthase (EC 4.1.3.-), encoded by WP_071690226.1 or WP_071690230.1 or (WP_071690226.1 and WP_071690230.1).
- D-erythro-1-(Imidazol-4-yl)glycerol 3-phosphate → H2O + 3-(Imidazol-4-yl)-2-oxopropyl phosphate in the cytosol. Imidazoleglycerol-phosphate dehydratase (EC 4.2.1.19), encoded by WP_071690231.1.
- L-Glutamate + 3-(Imidazol-4-yl)-2-oxopropyl phosphate → 2-Oxoglutarate + L-Histidinol phosphate in the cytosol. Histidinol-phosphate transaminase (EC 2.6.1.9), encoded by WP_071688643.1 or WP_071691002.1.
- H2O + L-Histidinol phosphate → L-Histidinol + Phosphate in the cytosol. Histidinol-phosphatase (EC 3.1.3.15), encoded by WP_071691777.1.
- H2O + L-Histidinol + 2 NAD+ → 3 H+ + L-Histidine + 2 NADH in the cytosol. Histidinol dehydrogenase (EC 1.1.1.23), encoded by WP_071688365.1 or WP_071688912.1 or WP_071690623.1.
- L-Histidine → Ammonium + Urocanate in the cytosol. Histidase r (EC 4.3.1.3), encoded by WP_071690885.1.
- H2O + Urocanate → 4-Imidazolone-5-propanoate in the cytosol. Urocanase (EC 4.2.1.49), encoded by WP_071690883.1.
- H2O + 4-Imidazolone-5-propanoate → H+ + N-Formimidoyl-L-glutamate in the cytosol. Imidazolonepropionase (EC 3.5.2.7), encoded by WP_083431447.1.
- 2 H+ + H2O + N-Formimidoyl-L-glutamate → Ammonia + N-Formyl-L-glutamate in the cytosol. FORGLUIH (EC 3.5.3.13), encoded by WP_071690887.1.
- H2O + N-Formyl-L-glutamate → Formate + L-Glutamate + 2 H+ in the cytosol. N-Formyl-L-glutamate amidohydrolase (EC 3.5.1.68), encoded by WP_071690884.1.